L-leucine degradation in Aspergillus cristatus

Class: Amino-acid degradation. Proteins placed by automatic annotation (unreviewed entries).

Sub-pathway: (S)-3-hydroxy-3-methylglutaryl-CoA from 3-isovaleryl-CoA
Step 2 of 3: methylcrotonoyl-CoA carboxylase (EC 6.4.1.4). Genes: SI65_03838 (A0A1E3BIK4)
  3-methylbut-2-enoyl-CoA + hydrogencarbonate + ATP = 3-methyl-(2E)-glutaconyl-CoA + ADP + phosphate + H(+) [RHEA:13589]

Not placed at a step:
Member: propionyl-CoA carboxylase (EC 6.4.1.3). Genes: SI65_09038 (A0A1E3B399)
  butanoyl-CoA + hydrogencarbonate + ATP = (2S)-ethylmalonyl-CoA + ADP + phosphate + H(+) [RHEA:59520]
  propanoyl-CoA + hydrogencarbonate + ATP = (S)-methylmalonyl-CoA + ADP + phosphate + H(+) [RHEA:23720]
